Organism: Salvia miltiorrhiza Bunge
Source: RedsageCyc enzyme list, placed on PMN pathways by enzyme name (computationally predicted pathway/genome database)

Steps:
1. α-linolenate + NADPH + dioxygen + H+ => (9Z,12Z)-15,16-epoxyoctadeca-9,12-dienoate + NADP+ + H2O (EC 1.14.13)
   enzyme: linolenate epoxidase, encoded by SMIL_00010269, SMIL_00022833, SMIL_00028147, SMIL_00028148, SMIL_00019389
2. (9Z,12Z)-15,16-epoxyoctadeca-9,12-dienoate + H2O => (9Z,12Z)-15,16-dihydroxyoctadeca-9,12-dienoate (EC 3.3.2.10)
   no enzyme is linked to this step in the database
3. α-linolenate + dioxygen + NADPH + H+ => (12Z,15Z)-9,10-epoxyoctadeca-12,15-dienoate + NADP+ + H2O (EC 1.14.13)
   enzyme: linolenate epoxidase, encoded by SMIL_00010269, SMIL_00022833, SMIL_00028147, SMIL_00028148, SMIL_00019389
4. (12Z,15Z)-9,10-epoxyoctadeca-12,15-dienoate + H2O => (12Z,15Z)-9,10-dihydroxyoctadeca-12,15-dienoate (EC 3.3.2.10)
   no enzyme is linked to this step in the database
5. α-linolenate + dioxygen + NADPH + H+ => (9Z,15Z)-12,13-epoxy-octadeca-9,15-dienoate + NADP+ + H2O (EC 1.14.13)
   enzyme: linolenate epoxidase, encoded by SMIL_00010269, SMIL_00022833, SMIL_00028147, SMIL_00028148, SMIL_00019389
6. (9Z,15Z)-12,13-epoxy-octadeca-9,15-dienoate + H2O => (9Z,15Z)-12,13-dihydroxyoctadeca-9,15-dienoate (EC 3.3.2.10)
   no enzyme is linked to this step in the database
7. a [glycerolipid]-linoleate + 2 ferrocytochrome b5 + dioxygen + 2 H+ => a [glycerolipid]-vernolate + 2 ferricytochrome b5 + H2O (EC 1.14.18)
   enzyme: linoleate 12-epoxygenase, encoded by SMIL_00010269, SMIL_00022833, SMIL_00028147, SMIL_00028148, SMIL_00019389
8. vernolate + NADPH + dioxygen + H+ => 9,10-12,13-diepoxyoctadecanoate + NADP+ + H2O (EC 1.14.13)
   enzyme: vernolate expoxidase, encoded by SMIL_00010269, SMIL_00022833, SMIL_00028147, SMIL_00028148, SMIL_00019389
9. vernolate + H2O => (9Z)-12,13-dihydroxyoctadeca-9-enoate (EC 3.3.2.10)
   no enzyme is linked to this step in the database
10. (9Z)-12,13-dihydroxyoctadeca-9-enoate + dioxygen + NADPH + H+ => (9Z)-12,13,17-trihydroxyoctadeca-9-enoate + NADP+ + H2O (EC 1.14.13)
   no enzyme is linked to this step in the database
11. oleate + NADPH + dioxygen + H+ => 9,10-epoxystearate + NADP+ + H2O (EC 1.14.13)
   enzyme: oleate epoxidase, encoded by SMIL_00010269, SMIL_00022833, SMIL_00028147, SMIL_00028148, SMIL_00019389

Genes (5): SMIL_00010269, SMIL_00022833, SMIL_00028147, SMIL_00028148, SMIL_00019389

Pathway name: poly-hydroxy fatty acids biosynthesis

Identifier: PWY-6710
Synonyms: free fatty acid epoxidation via a P450
Pathway class: Hydroxylated Fatty Acid Biosynthesis
Linked pathways: 9,10-epoxystearate -> cutin biosynthesis
Evidence in the reference record: experimental
References: PMID 19120447

Summary (from the reference record of this pathway):
An Arabidopsis cytochrome P450, CYP77A4, was shown to catalyze expoxidation of free fatty acids, the first one of its kind characterized in plants [PMID 19120447]. The epoxides can be further metabolized by epoxide hydrolases and fatty acid hydroxylases to diols and poly-hydroxy fatty acids. Some of the derived metabolites are cutin monomers, i.e. 18-hydroxy-9,10-epoxystearate (see cutin biosynthesis), some others have antifungal properties possibly involved in plant defense, i.e. 12,13,17-trihydroxyoctadeca-9-enoate.
